Cysteine Metabolism in Paraglaciecola psychrophila 170
Subsystem of EMBL GEMs Paraglaciecola psychrophila 170, a genome-scale metabolic model of Paraglaciecola psychrophila 170. It holds 12 reactions and 25 genes.
The model file names no subsystems; reactions are grouped by the subsystem or pathway that their identifiers have in BiGG, VMH, KEGG or MetaCyc, so a group may be only a fragment of its pathway.

- Cys-Gly + H2O → L-Cysteine + Glycine in the cytosol. Alanyl aminopeptidase (cys-gly) (EC 3.4.13.18), encoded by WP_007635652.1 or WP_007637526.1 or WP_007641169.1 or WP_034898857.1.
- L-Cysteine + H2O → Hydrogen sulfide + Ammonium + Pyruvate in the cytosol. Cysteine Desulfhydrase (EC 4.4.1.8), encoded by WP_041250498.1 or WP_081602659.1.
- O-Acetyl-L-serine + Hydrogen sulfide → Acetate + L-Cysteine + H+ in the cytosol. Cysteine synthase (EC 2.5.1.65), encoded by WP_007635714.1 or WP_007636411.1.
- L-Cysteine → L-Alanine + Sulfur in the cytosol. Cysteine desulfurase, encoded by WP_007641169.1.
- ATP + GTP + H2O + Sulfate → Adenosine 5'-phosphosulfate + GDP + Phosphate + Diphosphate in the cytosol. Sulfate adenyltransferase (EC 2.7.7.4), encoded by WP_015431273.1 or (WP_007637602.1 and WP_007637606.1).
- Adenosine 5'-phosphosulfate + ATP → ADP + H+ + 3'-Phosphoadenylyl sulfate in the cytosol. Adenylyl-sulfate kinase (EC 2.7.1.25), encoded by WP_007636613.1 or WP_007637605.1.
- 3'-Phosphoadenylyl sulfate + Reduced thioredoxin → 2 H+ + Adenosine 3',5'-bisphosphate + Sulfite + Oxidized thioredoxin in the cytosol. Phosphoadenylyl-sulfate reductase (thioredoxin) (EC 1.8.4.8), encoded by WP_007625278.1 or WP_015431356.1 or WP_034900136.1 or (WP_007625278.1 and WP_015431356.1) or (WP_015431356.1 and WP_034900136.1).
- H2O + Adenosine 3',5'-bisphosphate → AMP + Phosphate in the cytosol. 3',5'-bisphosphate nucleotidase (EC 3.1.3.7), encoded by WP_007637604.1.
- 5 H+ + 3 Nicotinamide adenine dinucleotide phosphate - reduced + Sulfite → 3 H2O + Hydrogen sulfide + 3 Nicotinamide adenine dinucleotide phosphate in the cytosol. Sulfite reductase  NADPH2 (EC 1.8.1.2), encoded by WP_007643876.1 or (WP_007636009.1 and WP_015431357.1).
- Glutaredoxin (reduced) + 3'-Phosphoadenylyl sulfate → Glutaredoxin (oxidized) + 2 H+ + Adenosine 3',5'-bisphosphate + Sulfite in the cytosol. Phosphoadenylyl-sulfate reductase (glutaredoxin) (EC 1.8.4.8), encoded by WP_007637071.1 or WP_007637780.1 or WP_015431356.1 or (WP_007637071.1 and WP_015431356.1) or (WP_007637780.1 and WP_015431356.1).
- Acetyl-CoA + L-Serine ⇌ O-Acetyl-L-serine + Coenzyme A in the cytosol. Serine O-acetyltransferase (EC 2.3.1.30), encoded by WP_007635928.1 or WP_007641166.1.
- O-Acetyl-L-serine + Thiosulfate → Acetate + S-Sulfo-L-cysteine in the cytosol. O-acetyl-L-serine sulfhydrylase (EC 2.5.1.47), encoded by WP_007639165.1.